MapMan bin: Cell cycle organisation > DNA replication > preinitiation > MCM replicative DNA helicase complex > associated component ETG1
Species: Prasinoderma coloniale
Database: MapMan bin assignment (PLAZA 5.0)
Identifier: 13.2.1.2.7
Parent bin: Cell cycle organisation > DNA replication > preinitiation > MCM replicative DNA helicase complex

Genes assigned to this bin (1):
- PRCOL_00003324
